S-adenosyl-L-methionine biosynthesis in Rubrimonas cliftonensis

Class: Amino-acid biosynthesis. Proteins placed by automatic annotation (unreviewed entries).

Sub-pathway: S-adenosyl-L-methionine from L-methionine
Step 1 of 1: methionine adenosyltransferase (EC 2.5.1.6). Genes: metK (SAMN05444370_11195, A0A1H4DX30)
  L-methionine + ATP + H2O = S-adenosyl-L-methionine + phosphate + diphosphate [RHEA:21080]
